Arginine biosynthesis - Halobacillus salinarum
KEGG pathway hsan00220
Organism: Halobacillus salinarum (Prokaryotes > Bacteria > Bacilli > Halobacillus)
Derived from the reference map by orthology, which does not show that the pathway is active here.
Class: Metabolism > Amino acid metabolism

Ornithine biosynthesis, glutamate => ornithine (module M00028, complete in this genome)
1. L-Glutamate => N-Acetyl-L-glutamate. Acetyl-CoA + L-Glutamate <=> CoA + N-Acetyl-L-glutamate (R00259, EC 2.3.1.1). Catalysed by glutamate N-acetyltransferase / amino-acid N-acetyltransferase: argJ (MUN89_04075).
2. N-Acetyl-L-glutamate => N-Acetyl-L-glutamate 5-phosphate. ATP + N-Acetyl-L-glutamate <=> ADP + N-Acetyl-L-glutamate 5-phosphate (R02649, EC 2.7.2.8). Catalysed by acetylglutamate kinase: argB (MUN89_04080).
3. N-Acetyl-L-glutamate 5-phosphate => N-Acetyl-L-glutamate 5-semialdehyde. N-Acetyl-L-glutamate 5-semialdehyde + Orthophosphate + NADP+ <=> N-Acetyl-L-glutamate 5-phosphate + NADPH + H+ (R03443, EC 1.2.1.38). Catalysed by N-acetyl-gamma-glutamyl-phosphate reductase: argC (MUN89_04070).
4. N-Acetyl-L-glutamate 5-semialdehyde => N-Acetylornithine. N-Acetylornithine + 2-Oxoglutarate <=> N-Acetyl-L-glutamate 5-semialdehyde + L-Glutamate (R02283, EC 2.6.1.11). Catalysed by acetylornithine/N-succinyldiaminopimelate aminotransferase: MUN89_04085.
5. N-Acetylornithine <=> L-Ornithine. N-Acetylornithine + L-Glutamate <=> L-Ornithine + N-Acetyl-L-glutamate (R02282, EC 2.3.1.35). Catalysed by glutamate N-acetyltransferase / amino-acid N-acetyltransferase: argJ.

Arginine biosynthesis, ornithine => arginine (module M00844, complete in this genome)
1. Carbamoyl phosphate + L-Ornithine => L-Citrulline. Carbamoyl phosphate + L-Ornithine <=> Orthophosphate + L-Citrulline (R01398, EC 2.1.3.3). Catalysed by ornithine carbamoyltransferase: argF (MUN89_04105).
2. L-Citrulline + L-Aspartate => N-(L-Arginino)succinate. ATP + L-Citrulline + L-Aspartate <=> AMP + Diphosphate + N-(L-Arginino)succinate (R01954, EC 6.3.4.5). Catalysed by argininosuccinate synthase: MUN89_17625.
3. N-(L-Arginino)succinate => L-Arginine + Fumarate. N-(L-Arginino)succinate <=> Fumarate + L-Arginine (R01086, EC 4.3.2.1). Catalysed by argininosuccinate lyase: argH (MUN89_17620).

Ornithine-ammonia cycle (module M00978, partly present)
1. Ammonia => L-Glutamine. ATP + L-Glutamate + Ammonia <=> ADP + Orthophosphate + L-Glutamine (R00253, EC 6.3.1.2). Catalysed by glutamine synthetase: glnA (MUN89_13535), glnA (MUN89_15315).
2. L-Glutamine => Carbamoyl phosphate. 2 ATP + L-Glutamine + HCO3- + H2O <=> 2 ADP + Orthophosphate + L-Glutamate + Carbamoyl phosphate (R00575, EC 6.3.5.5). Catalysed by carbamoyl-phosphate synthase large subunit: MUN89_04100, carB (MUN89_14320); carbamoyl-phosphate synthase small subunit: MUN89_04090, MUN89_14325.
3. Carbamoyl phosphate => L-Citrulline. Reaction R01398 (argF), as in step 1 of module M00844.
4. L-Citrulline => N-(L-Arginino)succinate. Reaction R01954 (MUN89_17625), as in step 2 of module M00844.
5. N-(L-Arginino)succinate => L-Arginine. Reaction R01086 (argH), as in step 3 of module M00844.
6. L-Arginine => CO2 + Ammonia. Reaction R13308. No gene is listed for this step.

Further reactions
- L-Glutamate <=> Ammonia. L-Glutamate + NAD+ + H2O <=> 2-Oxoglutarate + Ammonia + NADH + H+ (R00243, EC 1.4.1.2, 1.4.1.3). Catalysed by glutamate dehydrogenase: MUN89_11955; glutamate dehydrogenase (NAD(P)+): MUN89_19050.
- L-Glutamate <=> Ammonia. L-Glutamate + NADP+ + H2O <=> 2-Oxoglutarate + Ammonia + NADPH + H+ (R00248, EC 1.4.1.3). Catalysed by glutamate dehydrogenase (NAD(P)+): MUN89_19050.
- L-Arginine <=> L-Citrulline. 2 L-Arginine + 3 Reduced flavodoxin + 4 Oxygen <=> 2 L-Citrulline + 2 Nitric oxide + 3 Oxidized flavodoxin + 4 H2O (R11711, EC 1.14.14.47). Catalysed by nitric-oxide synthase, bacterial: MUN89_21650.
- L-Glutamine => Ammonia. L-Glutamine + H2O <=> L-Glutamate + Ammonia (R00256, EC 3.5.1.2, 6.3.5.5). Catalysed by glutaminase: glsA (MUN89_00405), glsA (MUN89_14660); carbamoyl-phosphate synthase large subunit: MUN89_04100, carB; carbamoyl-phosphate synthase small subunit: MUN89_04090, MUN89_14325; phosphoribosylformylglycinamidine synthase subunit PurQ / glutaminase: purQ (MUN89_19870).
- 2-Oxoglutarate => L-Glutamate. L-Aspartate + 2-Oxoglutarate <=> Oxaloacetate + L-Glutamate (R00355, EC 2.6.1.1). Catalysed by aspartate aminotransferase: MUN89_12245.

Compounds on the reference map, across all species
CO2; Ammonia; L-Glutamate; 2-Oxoglutarate; L-Aspartate; L-Arginine; L-Glutamine; L-Ornithine; Urea; Fumarate; Carbamoyl phosphate; L-Citrulline; N-Acetylornithine; N-Acetyl-L-glutamate; Urea-1-carboxylate; N-Acetyl-L-glutamate 5-semialdehyde; N-(L-Arginino)succinate; N-Acetyl-L-glutamate 5-phosphate; N-Acetyl-L-citrulline; LysW-L-glutamate; LysW-L-glutamyl 5-phosphate; LysW-L-glutamate 5-semialdehyde; LysW-L-ornithine

Modules complete in this genome
- Ornithine biosynthesis, glutamate => ornithine (M00028)
- Arginine biosynthesis, ornithine => arginine (M00844)

Related pathways
- Citrate cycle (TCA cycle); Pyrimidine metabolism; Alanine, aspartate and glutamate metabolism; Arginine and proline metabolism; D-Amino acid metabolism; Nitrogen metabolism
